Organism: Arachis hypogaea. Proteins placed by automatic annotation (unreviewed entries).

Member: 2-(3-amino-3-carboxypropyl)histidine synthase (EC 2.5.1.108). Genes: Ahy_B05g078756 (A0A444Z7W5), Ahy_B02g060848 (A0A445AJG1), Ahy_A05g024838 (A0A445D6U3), Ahy_A02g007061 (A0A445EBH6), Ahy_A02g007059 (A0A445EBI1), Ahy_A02g007041 (A0A445EBM6), Ahy_A02g007056 (A0A445EBN5), Ahy_A02g007062 (A0A445EBZ2), Ahy_A02g007058 (A0A445EBZ4)
  L-histidyl-[translation elongation factor 2] + S-adenosyl-L-methionine = 2-[(3S)-amino-3-carboxypropyl]-L-histidyl-[translation elongation factor 2] + S-methyl-5'-thioadenosine + H(+) [RHEA:36783]
Member: diphthine methyl ester synthase (EC 2.1.1.314). Genes: Ahy_B01g056276 (A0A445AYJ1), Ahy_A08g037642 (A0A445BRC8), Ahy_A07g034660 (A0A445CCF1), Ahy_A01g000609 (A0A445EKN7)
  2-[(3S)-amino-3-carboxypropyl]-L-histidyl-[translation elongation factor 2] + 4 S-adenosyl-L-methionine = diphthine methyl ester-[translation elongation factor 2] + 4 S-adenosyl-L-homocysteine + 3 H(+) [RHEA:42652]
Other members. Genes: Ahy_A07g037388 (A0A445CIP2), Ahy_A02g007064 (A0A445EBD5), Ahy_A02g007063 (A0A445EC51)

Pathway: peptidyl-diphthamide biosynthesis (protein modification) in Arachis hypogaea.
